Biotin metabolism in Nocardia exalbida NBRC 100660
Subsystem of 1206729.4 (emmamglass/ProbioticsAndWomensHealth), a genome-scale metabolic model of Nocardia exalbida NBRC 100660. It holds 7 reactions and 14 genes.
The model file names no subsystems; reactions are grouped by the subsystem or pathway that their identifiers have in BiGG, VMH, KEGG or MetaCyc, so a group may be only a fragment of its pathway.
Gene identifiers with a prefix, such as xbc:ELE36_03340, appear to be sequence matches in KEGG and can belong to other species.

- BIOT + ATP → Biotinyl-5-AMP + PPi in the cytosol. Biotin:CoA ligase (AMP-forming) (EC 6.2.1.11, 6.3.4.10, 6.3.4.11), encoded by xbc:ELE36_03340 or noz:DMB37_26730 or dga:DEGR_01000.
- Apo-[carboxylase] + Biotinyl-5-AMP ⇌ Holo-[carboxylase] + AMP + 2 H+ in the cytosol. Biotinyl-5'-AMP:apo-[carboxylase] ligase (AMP-forming) (EC 6.3.4.10, 6.3.4.11, 6.3.4.15), encoded by xbc:ELE36_03340 or noz:DMB37_26730 or dga:DEGR_01000.
- Pimeloyl-CoA + L-Alanine + H+ ⇌ 8-Amino-7-oxononanoate + CoA + CO2 in the cytosol. 6-Carboxyhexanoyl-Coa:L-Alanine C-Carboxyhexanoyltransferase (Decarboxylating) (EC 2.3.1.47), encoded by rfa:A3L23_02929 or nno:NONO_c02180 or noz:DMB37_32645.
- 8-Amino-7-oxononanoate + S-Adenosyl-L-methionine ⇌ 7-8-Diaminononanoate + S-Adenosyl-4-methylthio-2-oxobutanoate in the cytosol. 7,8-diaminonanoate transaminase (EC 2.6.1.62), encoded by noz:DMB37_32630.
- ATP + CO2 + 7-8-Diaminononanoate → Dethiobiotin + ADP + Phosphate + 3 H+ in the cytosol. 7,8-Diaminononanoate:carbon-dioxide cyclo-ligase (EC 6.3.3.3), encoded by noz:DMB37_32650 or sgl:SG1466.
- S-Adenosyl-L-methionine + Malonyl-CoA ⇌ Malonyl-CoA methyl ester + S-Adenosyl-homocysteine in the cytosol. S-Adenosyl-L-Methionine:Malonyl-Coa O-Methyltransferase (EC 2.1.1.197), encoded by lmb:C9I47_0257 or hag:BB497_00765 or lpy:FIV34_03475.
- O-[S-(6-methoxycarbonylhexanoyl)pantetheine-4'-phosphoryl]-L-serine(1-) residue + H2O ⇌ 7-Hydroxy-7-oxoheptanoyl-[acyl-carrier protein] + Methanol in the cytosol. Pimelyl-[Acyl-Carrier Protein] Methyl Ester Hydrolase (EC 3.1.1.85), encoded by gsu:GSU2628 or gme:Gmet_0843.